# Pcdh19
Organism: Mus musculus (translated from human by orthology)
Identifier: Q80TF3
Protein name: Protocadherin-19

Regulation collected from pathway and interaction resources:
Ar (Androgen receptor) regulates transcription of Pcdh19 [HTRIdb; PMID 20610535]
E2f4 (Transcription factor E2F4) regulates transcription of Pcdh19 [HTRIdb; PMID 17531812]
Nr2f1 induces transcription of Pcdh19 [SIGNOR; PMID 34215582]